Pyridoxine 5'-phosphate biosynthesis in Candidatus Endomicrobiellum trichonymphae

Class: Cofactor biosynthesis. Proteins placed by automatic annotation (unreviewed entries).

Sub-pathway: pyridoxine 5'-phosphate from D-erythrose 4-phosphate
Step 5 of 5: pyridoxine 5'-phosphate synthase (EC 2.6.99.2). Genes: pdxJ (TGRD_210, B1GZL2), pdxJ (ATZ36_16915, A0A1E5IJH5), pdxJ (ATZ36_16445, A0A1E5IK58), pdxJ (ATZ36_02890, A0A1E5IL27)
  3-amino-2-oxopropyl phosphate + 1-deoxy-D-xylulose 5-phosphate = pyridoxine 5'-phosphate + phosphate + 2 H2O + H(+) [RHEA:15265]
